# Protein homeostasis > protein quality control > ER Quality Control (ERQC) machinery

Organism: Arabidopsis thaliana
Source: MapMan bin assignment (MapMan store resource 532)

Protein homeostasis > protein quality control > ER Quality Control (ERQC) machinery > calnexin/calreticulin chaperone system (9):
CRT1a, AT5G43710, MNS3, EBS1, CRT3, CNX1, AT1G27520, CRT1b, AT5G07340

Protein homeostasis > protein quality control > ER Quality Control (ERQC) machinery > BiP chaperone system (10):
- AT1G11660 (heat shock protein 70 (Hsp 70) family protein)
- AT1G61770 (Chaperone DnaJ-domain superfamily protein)
- AT3G51980 (ARM repeat superfamily protein)
- AT4G16660 (heat shock protein 70 (Hsp 70) family protein)
- ATERDJ3A (DNAJ heat shock N-terminal domain-containing protein)
- ATERDJ3B (DNAJ heat shock family protein)
- Hsp70-15 (Heat shock protein 70 (Hsp 70) family protein)
- HSP91 (heat shock protein 91)
- P58IPK (DnaJ P58IPK-like protein)
- SDF2 (stromal cell-derived factor 2-like protein precursor)

Identifier: 19.1.1
Parent bin: Protein homeostasis > protein quality control
Child terms with annotated genes: Protein homeostasis > protein quality control > ER Quality Control (ERQC) machinery > calnexin/calreticulin chaperone system (9); Protein homeostasis > protein quality control > ER Quality Control (ERQC) machinery > BiP chaperone system (10)
